Organism: Weissella thailandensis. Proteins placed by automatic annotation (unreviewed entries).

Member: o-succinylbenzoate--CoA ligase (EC 6.2.1.26). Genes: menE (FOL01_1841, A0A1L6RDZ3)
  2-succinylbenzoate + ATP + CoA = 2-succinylbenzoyl-CoA + AMP + diphosphate [RHEA:17009]
Member: 2-succinyl-5-enolpyruvyl-6-hydroxy-3-cyclohexene-1-carboxylic-acid synthase (EC 2.2.1.9). Genes: menD (FOL01_1528, A0A1L6RCU4)
  isochorismate + 2-oxoglutarate + H(+) = 5-enolpyruvoyl-6-hydroxy-2-succinyl-cyclohex-3-ene-1-carboxylate + CO2 [RHEA:25593]
Member: 2-succinyl-6-hydroxy-2,4-cyclohexadiene-1-carboxylate synthase (EC 4.2.99.20). Genes: menH (FOL01_1527, A0A1L6RCY2)
  5-enolpyruvoyl-6-hydroxy-2-succinyl-cyclohex-3-ene-1-carboxylate = (1R,6R)-6-hydroxy-2-succinyl-cyclohexa-2,4-diene-1-carboxylate + pyruvate [RHEA:25597]
Member: 1,4-dihydroxy-2-naphthoyl-CoA synthase (EC 4.1.3.36). Genes: menB (FOL01_1842, A0A1L6RDT8)
  2-succinylbenzoyl-CoA + H(+) = 1,4-dihydroxy-2-naphthoyl-CoA + H2O [RHEA:26562]
Other members. Genes: FOL01_1526 (A0A1L6RCX6), FOL01_1888 (A0A1L6RDV9)

Pathway: menaquinone biosynthesis (quinol/quinone metabolism) in Weissella thailandensis.
